CTP biosynthesis via salvage pathway in Aedoeadaptatus ivorii

Class: Pyrimidine metabolism. Proteins placed by automatic annotation (unreviewed entries).

Sub-pathway: CTP from cytidine
Step 1 of 3: uridine/cytidine kinase (EC 2.7.1.48). Genes: udk (NCTC13079_00911, A0A448V1W1)
  uridine + ATP = UMP + ADP + H(+) [RHEA:16825]
  cytidine + ATP = CMP + ADP + H(+) [RHEA:24674]
